XMP biosynthesis via de novo pathway in Allostigmatella aurantiaca

Class: Purine metabolism. Proteins placed by automatic annotation (unreviewed entries).

Sub-pathway: XMP from IMP
Step 1 of 1: IMP dehydrogenase (EC 1.1.1.205). Genes: guaB (SAMN05444354_102304, A0A1H7JS80)
  IMP + NAD(+) + H2O = XMP + NADH + H(+) [RHEA:11708]
